L-lysine biosynthesis via DAP pathway in Mycolicibacterium llatzerense

Class: Amino-acid biosynthesis. Proteins placed by automatic annotation (unreviewed entries).

Sub-pathway: (S)-tetrahydrodipicolinate from L-aspartate
Step 1 of 4: aspartate kinase (EC 2.7.2.4). Genes: TL10_18760 (A0A0D1J1Q2)
  L-aspartate + ATP = 4-phospho-L-aspartate + ADP [RHEA:23776]
Step 2 of 4: aspartate-semialdehyde dehydrogenase (EC 1.2.1.11). Genes: asd (TL10_18755, A0A0D1LB33)
  L-aspartate 4-semialdehyde + phosphate + NADP(+) = 4-phospho-L-aspartate + NADPH + H(+) [RHEA:24284]
Step 3 of 4: 4-hydroxy-tetrahydrodipicolinate synthase (EC 4.3.3.7). Genes: dapA (TL10_28845, A0A0D1JMA7)
  L-aspartate 4-semialdehyde + pyruvate = (2S,4S)-4-hydroxy-2,3,4,5-tetrahydrodipicolinate + H2O + H(+) [RHEA:34171]
Step 4 of 4: 4-hydroxy-tetrahydrodipicolinate reductase (EC 1.17.1.8). Genes: dapB (TL10_14570, A0A0D1J3I0)
  (S)-2,3,4,5-tetrahydrodipicolinate + NAD(+) + H2O = (2S,4S)-4-hydroxy-2,3,4,5-tetrahydrodipicolinate + NADH + H(+) [RHEA:35323]
  (S)-2,3,4,5-tetrahydrodipicolinate + NADP(+) + H2O = (2S,4S)-4-hydroxy-2,3,4,5-tetrahydrodipicolinate + NADPH + H(+) [RHEA:35331]

Sub-pathway: LL-2,6-diaminopimelate from (S)-tetrahydrodipicolinate (succinylase route)
Step 1 of 3: 2,3,4,5-tetrahydropyridine-2,6-dicarboxylate N-succinyltransferase (EC 2.3.1.117). Genes: dapD (TL10_05225, A0A0D1LPR4)
  (S)-2,3,4,5-tetrahydrodipicolinate + succinyl-CoA + H2O = (S)-2-succinylamino-6-oxoheptanedioate + CoA [RHEA:17325]

Sub-pathway: DL-2,6-diaminopimelate from LL-2,6-diaminopimelate
Step 1 of 1: diaminopimelate epimerase (EC 5.1.1.7). Genes: dapF (TL10_15070, A0A0D1J378)
  (2S,6S)-2,6-diaminopimelate = meso-2,6-diaminopimelate [RHEA:15393]

Sub-pathway: L-lysine from DL-2,6-diaminopimelate
Step 1 of 1: diaminopimelate decarboxylase (EC 4.1.1.20). Genes: lysA (TL10_21100, A0A0D1L9X1)
  meso-2,6-diaminopimelate + H(+) = L-lysine + CO2 [RHEA:15101]
